Organism: Deferribacter desulfuricans SSM1. Proteins placed by automatic annotation (unreviewed entries).

Sub-pathway: IMP from hypoxanthine
Step 1 of 1: hypoxanthine phosphoribosyltransferase (EC 2.4.2.8). Genes: DEFDS_1028 (D3PD25)
  IMP + diphosphate = hypoxanthine + 5-phospho-alpha-D-ribose 1-diphosphate [RHEA:17973]
  GMP + diphosphate = guanine + 5-phospho-alpha-D-ribose 1-diphosphate [RHEA:25424]

Pathway: IMP biosynthesis via salvage pathway (purine metabolism) in Deferribacter desulfuricans SSM1.
